698956.3 (emmamglass/bacterialvaginosis_interactions): Tyrosine metabolism
Organism: Gardnerella lacydonensis
5 reactions and 5 genes.
The model file names no subsystems; reactions are grouped by the subsystem or pathway that their identifiers have in BiGG, VMH, KEGG or MetaCyc, so a group may be only a fragment of its pathway.
Gene identifiers with a prefix, such as nop:Nos7524_1812, appear to be sequence matches in KEGG and can belong to other species.

reaction | equation | compartment | EC | gene rule | PMID
rxn02397_c: 3-(4-Hydroxyphenyl)pyruvate keto-enol-isomerase | p-hydroxyphenylpyruvate → 4-Hydroxy-enol-phenylpyruvate | cytosol | 5.3.2.1 | nop:Nos7524_1812 | -
rxn38318_c: 3,4-Dihydroxyphenylglycolaldehyde Reductase | 3,4-Dihydroxymandelaldehyde + NADH + H+ ⇌ 3,4-Dihydroxyphenylethyleneglycol + NAD | cytosol | 1.1.1.1 | gvh:HMPREF9231_0240 or gvg:HMPREF0421_20841 | -
rxn01494_c: 3,4-Dihydroxy-L-Phenylalanine:Oxygen 4,5-Oxidoreductase (Recyclizing) | O2 + L-Dopa → 4-(L-Alanin-3-yl)-2-hydroxy-cis,cis-muconate 6-semialdehyde + H+ | cytosol | 1.13.11.-, 1.13.11.29 | mtv:RVBD_0781 | -
rxn03041_c: 5-Oxopent-3-ene-1,2,5-tricarboxylate carboxy-lyase | 5-Carboxy-2-oxohept-3-enedioate + H+ → 2-Hydroxyhepta-2,4-dienedioate + CO2 | cytosol | 4.1.1.68 | aad:TC41_0457 | -
rxn02885_c: rxn02885 | 2-Oxohept-3-enedioate ⇌ 2-Hydroxyhepta-2,4-dienedioate | cytosol | 5.3.2.M1, 5.3.3.- | aad:TC41_0457 | -